Hypericibacter-adhaerens (paromita98/RECONSTRUCTION-OF-GENOME-SCALE-METABOLIC-MODEL): D-xylose degradation IV
Organism: Hypericibacter adhaerens
7 reactions and 2 genes.

1. Glycolate:NADP+ oxidoreductase (rxn00324_c0), EC 1.1.1.26
   NADP + Glycolate <-> H+ + Glyoxalate + NADPH  (cytosol)
   Genes: NZ_CP042582_1_5851118_5852059
   KEGG R00465; MetaNetX MNXR100332

2. acetyl-CoA:glyoxylate C-acetyltransferase (thioester-hydrolysing, carboxymethyl-forming) (rxn00330_c0), EC 2.3.3.9, 4.1.3.2
   H2O + Glyoxalate + Acetyl-CoA -> H+ + CoA + L-Malate  (cytosol)
   KEGG R00472; MetaNetX MNXR101347

3. Glycolate:NAD+ oxidoreductase (rxn00512_c0), EC 1.1.1.26
   NAD + Glycolate -> H+ + Glyoxalate + NADH  (cytosol)
   Genes: NZ_CP042582_1_5851118_5852059
   KEGG R00717; MetaNetX MNXR100331

4. D-Glycerate:NAD+ 2-oxidoreductase (rxn01011_c0), EC 1.1.1.26
   NAD + Glycerate <-> H+ + NADH + Hydroxypyruvate  (cytosol)
   Genes: NZ_CP042582_1_513256_512321
   KEGG R01388; MetaNetX MNXR100325

5. 2-dehydro-3-deoxy-L-pentonate glycolaldehyde-lyase (pyruvate-forming) (rxn01307_c0), EC 4.1.2.28
   2-Dehydro-3-deoxy-L-pentonate <-> Pyruvate + Glycolaldehyde  (cytosol)
   KEGG R01784; MetaNetX MNXR107169

6. 2-dehydro-3-deoxy-D-pentonate glycolaldehyde-lyase (pyruvate-forming) (rxn01306_c0), EC 4.1.2.28
   2-Dehydro-3-deoxy-D-xylonate <-> Pyruvate + Glycolaldehyde  (cytosol)
   KEGG R01782; MetaNetX MNXR107168

7. D-Xylonate hydro-lyase (rxn01753_c0), EC 4.2.1.82
   D-Xylonate -> H2O + 2-Dehydro-3-deoxy-D-xylonate  (cytosol)
   KEGG R02429; MetaNetX MNXR107501